Arginine and proline metabolism in Streptomyces thermoautotrophicus UBT1
Subsystem of EMBL GEMs Streptomyces thermoautotrophicus UBT1, a genome-scale metabolic model of Streptomyces thermoautotrophicus UBT1. It holds 31 reactions and 33 genes.
The model file names no subsystems; reactions are grouped by the subsystem or pathway that their identifiers have in BiGG, VMH, KEGG or MetaCyc, so a group may be only a fragment of its pathway.

1. Acetylornithine deacetylase (ACODA), EC 3.5.1.16
   N2-Acetyl-L-ornithine + H2O -> Acetate + Ornithine  (cytosol)
   Genes: WP_079045953.1

2. Ornithine carbamoyltransferase (OCBT), EC 2.1.3.3
   Carbamoyl phosphate + Ornithine <-> L-Citrulline + H+ + Phosphate  (cytosol)
   Genes: WP_066886635.1

3. Argininosuccinate synthase (ARGSS), EC 6.3.4.5
   L-Aspartate + ATP + L-Citrulline -> AMP + N(omega)-(L-Arginino)succinate + H+ + Diphosphate  (cytosol)
   Genes: WP_066886641.1 or WP_079045868.1

4. Argininosuccinate lyase (ARGSL), EC 4.3.2.1
   N(omega)-(L-Arginino)succinate <-> L-Arginine + Fumarate  (cytosol)
   Genes: WP_066886643.1 or WP_079045868.1

5. Ornithine transaminase (ORNTA), EC 2.6.1.13
   2-Oxoglutarate + Ornithine -> L-Glutamate + L-Glutamate 5-semialdehyde  (cytosol)
   Genes: WP_066887534.1 or WP_067070703.1

6. L-glutamate 5-semialdehyde dehydratase (spontaneous) (G5SADs)
   L-Glutamate 5-semialdehyde -> 1-Pyrroline-5-carboxylate + H+ + H2O  (cytosol)
   Genes: none (spontaneous)

7. 1-pyrroline-5-carboxylate dehydrogenase (P5CD), EC 1.5.1.12
   1-Pyrroline-5-carboxylate + 2 H2O + Nicotinamide adenine dinucleotide -> L-Glutamate + H+ + Nicotinamide adenine dinucleotide - reduced  (cytosol)
   Genes: WP_067070003.1

8. N-acetylglutamate synthase (ACGS), EC 2.3.1.1
   Acetyl-CoA + L-Glutamate -> N-Acetyl-L-glutamate + Coenzyme A + H+  (cytosol)
   Genes: WP_066886628.1 or WP_079046181.1

9. Acetylglutamate kinase (ACGK), EC 2.7.2.8
   N-Acetyl-L-glutamate + ATP -> N-Acetyl-L-glutamyl 5-phosphate + ADP  (cytosol)
   Genes: WP_066891541.1

10. N-acetyl-g-glutamyl-phosphate reductase (AGPR), EC 1.2.1.38
   N-Acetyl-L-glutamate 5-semialdehyde + Nicotinamide adenine dinucleotide phosphate + Phosphate <-> N-Acetyl-L-glutamyl 5-phosphate + H+ + Nicotinamide adenine dinucleotide phosphate - reduced  (cytosol)
   Genes: WP_066886625.1

11. Acetylornithine transaminase (ACOTA), EC 2.6.1.11
   N2-Acetyl-L-ornithine + 2-Oxoglutarate <-> N-Acetyl-L-glutamate 5-semialdehyde + L-Glutamate  (cytosol)
   Genes: WP_066886631.1

12. N-acetylornithine deacetylase (NACODA)
   N-Acetyl-L-glutamate 5-semialdehyde + H2O -> Acetate + L-Glutamate 5-semialdehyde  (cytosol)
   Genes: WP_079045953.1

13. Glutamate 5-kinase (GLU5K), EC 2.7.2.11
   ATP + L-Glutamate -> ADP + L-Glutamate 5-phosphate  (cytosol)
   Genes: WP_079101924.1

14. Glutamate-5-semialdehyde dehydrogenase (G5SD), EC 1.2.1.41
   L-Glutamate 5-phosphate + H+ + Nicotinamide adenine dinucleotide phosphate - reduced -> L-Glutamate 5-semialdehyde + Nicotinamide adenine dinucleotide phosphate + Phosphate  (cytosol)
   Genes: WP_066889034.1

15. 2-keto-4-methylthiobutyrate transamination (UNK3), EC 2.6.1.5, 2.6.1.57
   L-Glutamate + 2-keto-4-methylthiobutyrate -> 2-Oxoglutarate + L-Methionine  (cytosol)
   Genes: WP_067068540.1

16. 4-aminobutyrate transaminase (ABTA), EC 2.6.1.19
   4-Aminobutanoate + 2-Oxoglutarate -> L-Glutamate + Succinic semialdehyde  (cytosol)
   Genes: WP_066884839.1 or WP_067070187.1

17. Succinate-semialdehyde dehydrogenase (NAD) (SSALx), EC 1.2.1.24
   H2O + Nicotinamide adenine dinucleotide + Succinic semialdehyde -> 2 H+ + Nicotinamide adenine dinucleotide - reduced + Succinate  (cytosol)
   Genes: WP_066885227.1 or WP_067069117.1

18. Succinate-semialdehyde dehydrogenase (NADP) (SSALy), EC 1.2.1.79
   H2O + Nicotinamide adenine dinucleotide phosphate + Succinic semialdehyde -> 2 H+ + Nicotinamide adenine dinucleotide phosphate - reduced + Succinate  (cytosol)
   Genes: WP_066885227.1 or WP_066891489.1 or WP_067070574.1

19. Putrescine Transaminase (PTRCTA), EC 2.6.1.82
   2-Oxoglutarate + Putrescine -> 4-Aminobutanal + L-Glutamate  (cytosol)
   Genes: WP_066887534.1

20. Aminobutyraldehyde dehydrogenase (ABUTD), EC 1.2.1.3
   4-Aminobutanal + H2O + Nicotinamide adenine dinucleotide -> 4-Aminobutanoate + 2 H+ + Nicotinamide adenine dinucleotide - reduced  (cytosol)
   Genes: WP_066886255.1 or WP_066892644.1

21. Pyrroline-5-carboxylate reductase (P5CR), EC 1.5.1.2
   1-Pyrroline-5-carboxylate + 2 H+ + Nicotinamide adenine dinucleotide phosphate - reduced -> Nicotinamide adenine dinucleotide phosphate + L-Proline  (cytosol)
   Genes: WP_066883888.1

22. Proline dehydrogenase (PROD2), EC 1.5.99.8
   Flavin adenine dinucleotide oxidized + L-Proline -> 1-Pyrroline-5-carboxylate + Flavin adenine dinucleotide reduced + H+  (cytosol)
   Genes: WP_066883886.1

23. Pyrroline-5-carboxylate reductase(nadh) (P5CRx), EC 1.5.99.8
   1-Pyrroline-5-carboxylate + 2 H+ + Nicotinamide adenine dinucleotide - reduced -> Nicotinamide adenine dinucleotide + L-Proline  (cytosol)
   Genes: WP_066883888.1

24. Adenosylmethionine decarboxylase (ADMDC), EC 4.1.1.50
   S-Adenosyl-L-methionine + H+ -> S-Adenosylmethioninamine + CO2  (cytosol)

25. Spermidine synthase (SPMS), EC 2.5.1.16
   S-Adenosylmethioninamine + Putrescine -> 5-Methylthioadenosine + H+ + Spermidine  (cytosol)
   Genes: WP_066888289.1 or WP_067071953.1

26. 5  methylthioadenosine phosphorylase (MTAP), EC 2.4.2.28
   5-Methylthioadenosine + Phosphate -> Adenine + 5-Methylthio-5-deoxy-D-ribose 1-phosphate  (cytosol)
   Genes: WP_066883984.1

27. 5-methylthioribose-1-phosphate isomerase (MTRI), EC 5.3.1.23
   5-Methylthio-5-deoxy-D-ribose 1-phosphate <-> 5-Methylthio-5-deoxy-D-ribulose 1-phosphate  (cytosol)
   Genes: WP_066890106.1

28. 5-Methylthio-5-deoxy-D-ribulose 1-phosphate dehydratase (MDRPD), EC 4.2.1.109
   5-Methylthio-5-deoxy-D-ribulose 1-phosphate -> H2O + 2,3-diketo-5-methylthio-1-phosphopentane  (cytosol)

29. 2 3 diketo 5 methylthio 1 phosphopentane degradation reaction (DKMPPD2)
   3 H2O + 2,3-diketo-5-methylthio-1-phosphopentane -> Formate + 6 H+ + Phosphate + 2-keto-4-methylthiobutyrate  (cytosol)

30. Aminopeptidase (pro-gly) (AMPTASEPG)
   H2O + L-Prolinylglycine -> Glycine + L-Proline  (cytosol)
   Genes: WP_079046026.1

31. Carbamoyl-phosphate synthase (glutamine-hydrolysing) (CBPS), EC 6.3.5.5
   2 ATP + L-Glutamine + H2O + Bicarbonate -> 2 ADP + Carbamoyl phosphate + L-Glutamate + 2 H+ + Phosphate  (cytosol)
   Genes: WP_067068430.1 or WP_067068432.1

Genes: WP_066884839.1, WP_067070187.1, WP_066886255.1, WP_066892644.1, WP_066891541.1, WP_066886628.1, WP_079046181.1, WP_079045953.1, WP_066886631.1, WP_066886625.1, WP_079046026.1, WP_066886643.1, WP_079045868.1, WP_066886641.1, WP_067068430.1, WP_067068432.1, WP_066889034.1, WP_079101924.1, WP_066883984.1, WP_066890106.1, WP_066886635.1, WP_066887534.1, WP_067070703.1, WP_067070003.1, WP_066883888.1, WP_066883886.1, WP_066888289.1, WP_067071953.1, WP_066885227.1, WP_067069117.1, WP_066891489.1, WP_067070574.1, WP_067068540.1